# Efferocytosis - Methylocapsa polymorpha
KEGG pathway mpol04148
Organism: Methylocapsa polymorpha (Prokaryotes > Bacteria > Alphaproteobacteria > Methylocapsa)
Derived from the reference map by orthology, which does not show that the pathway is active here.
Class: Cellular Processes > Transport and catabolism

[Genes]
  RZS28_01900: type III PLP-dependent enzyme [K01581; EC 4.1.1.17]
  RZS28_18350: Orn/Lys/Arg decarboxylase N-terminal domain-containing protein [K01581; EC 4.1.1.17]
  petA (RZS28_13425): (GenBank) ubiquinol-cytochrome c reductase iron-sulfur subunit [K00411; EC 7.1.1.8]
